Glutathione metabolism in Emticicia oligotrophica DSM 17448
Subsystem of KBase model GCF_000263195.1, a genome-scale metabolic model of Emticicia oligotrophica DSM 17448. It holds 3 reactions and 5 genes.
The model file names no subsystems; reactions are grouped by the subsystem or pathway that their identifiers have in BiGG, VMH, KEGG or MetaCyc, so a group may be only a fragment of its pathway.

- H2O2 + 2 GSH => 2 H2O + Oxidized glutathione in the cytosol. Glutathione:hydrogen-peroxide oxidoreductase (EC 1.11.1.9), encoded by EMTOL_RS15860.
- H2O + GSH <=> L-Glutamate + Cys-Gly in the cytosol. glutathione gamma-glutamylaminopeptidase (EC 2.3.2.2, 3.4.19.13), encoded by EMTOL_RS01080 and EMTOL_RS08130.
- H2O + Cys-Gly <=> Glycine + L-Cysteine in the cytosol. L-cysteinylglycine dipeptidase (EC 3.4.11.1, 3.4.11.2, 3.4.11.23), encoded by EMTOL_RS00800 or EMTOL_RS06455.